L-cysteine biosynthesis in Amycolatopsis rhizosphaerae

Class: Amino-acid biosynthesis. Proteins placed by automatic annotation (unreviewed entries).

Sub-pathway: L-cysteine from L-homocysteine and L-serine
Step 1 of 2: cystathionine beta-synthase (EC 4.2.1.22). Genes: FNH05_15910 (A0A558CP58)
  L-homocysteine + L-serine = L,L-cystathionine + H2O [RHEA:10112]
